(R)-mevalonate biosynthesis in Lobosporangium transversale

Class: Metabolic intermediate biosynthesis. Proteins placed by automatic annotation (unreviewed entries).

Sub-pathway: (R)-mevalonate from acetyl-CoA
Step 3 of 3: hydroxymethylglutaryl-CoA reductase (NADPH) (EC 1.1.1.34). Genes: BCR41DRAFT_345920 (A0A1Y2GZR2)
  (R)-mevalonate + 2 NADP(+) + CoA = (3S)-3-hydroxy-3-methylglutaryl-CoA + 2 NADPH + 2 H(+) [RHEA:15989]
